# Coenzyme metabolism > prenylquinone synthesis > ubiquinone synthesis > hydroxylase (COQ6)

Organism: Chondrus crispus
Source: MapMan bin assignment (Mercator4 X4, Ensembl Plants 39)

Genes assigned to this bin (1):
- CHC_T00006372001 (hypothetical protein)

Identifier: 7.8.2.5
Parent bin: Coenzyme metabolism > prenylquinone synthesis > ubiquinone synthesis
